# Nicotinate and nicotinamide metabolism - Amycolatopsis acidiphila
KEGG pathway aacd00760
Organism: Amycolatopsis acidiphila (Prokaryotes > Bacteria > Actinomycetota > Amycolatopsis)
The steps and any description are KEGG's general ones. This genome's genes are matched to them by orthology.
Class: Metabolism > Metabolism of cofactors and vitamins

[NAD biosynthesis, aspartate => quinolinate => NAD (module M00115, complete in this genome)]
1) L-Aspartate => Iminoaspartate. L-Aspartate + Oxygen <=> Iminoaspartate + Hydrogen peroxide (R00481, EC 1.4.3.16). Catalysed by L-aspartate oxidase: LWP59_30600.
2) Iminoaspartate => Quinolinate. Quinolinate + 2 H2O + Orthophosphate <=> Iminoaspartate + Glycerone phosphate (R04292, EC 2.5.1.72). Catalysed by quinolinate synthase: nadA (LWP59_30605).
3) Quinolinate => Nicotinate D-ribonucleotide. Nicotinate D-ribonucleotide + Diphosphate + CO2 <=> Quinolinate + 5-Phospho-alpha-D-ribose 1-diphosphate (R03348, EC 2.4.2.19). Catalysed by nicotinate-nucleotide pyrophosphorylase (carboxylating): nadC (LWP59_30595).
4) Nicotinate D-ribonucleotide <=> Deamino-NAD+. ATP + Nicotinate D-ribonucleotide <=> Diphosphate + Deamino-NAD+ (R03005, EC 2.7.7.18). Catalysed by nicotinate-nucleotide adenylyltransferase: nadD (LWP59_09205).
5) Deamino-NAD+ => NAD+. ATP + Deamino-NAD+ + L-Glutamine + H2O <=> AMP + Diphosphate + NAD+ + L-Glutamate (R00257, EC 6.3.5.1). Catalysed by NAD+ synthase (glutamine-hydrolysing): LWP59_05195.

[Nicotinate degradation, nicotinate => fumarate (module M00622, partly present)]
1) Nicotinate => 6-Hydroxynicotinate. Reaction R09473. No gene is listed for this step.
2) 6-Hydroxynicotinate => 2,5-Dihydroxypyridine. Reaction R08764. No gene is listed for this step.
3) 2,5-Dihydroxypyridine => N-Formylmaleamic acid. 2,5-Dihydroxypyridine + Oxygen <=> N-Formylmaleamic acid (R09125, EC 1.13.11.9). Catalysed by 2,5-dihydroxypyridine 5,6-dioxygenase: LWP59_17615.
4) N-Formylmaleamic acid => Maleamate. N-Formylmaleamic acid + H2O <=> Maleamate + Formate (R09126, EC 3.5.1.106). Catalysed by N-formylmaleamate deformylase: LWP59_17620.
5) Maleamate => Maleic acid. Reaction R03540. No gene is listed for this step.
6) Maleic acid <=> Fumarate (R01087, EC 5.2.1.1). Catalysed by maleate isomerase: LWP59_00795, LWP59_17600, LWP59_19185, LWP59_32890.

[Further reactions]
Nicotine => (S)-6-Hydroxynicotine. Nicotine + Acceptor + H2O <=> (S)-6-Hydroxynicotine + Reduced acceptor (R02860, EC 1.5.99.4). Catalysed by nicotine dehydrogenase subunit B: LWP59_09885.
(R)-Nicotine => (R)-6-Hydroxynicotine. (R)-Nicotine + Acceptor + H2O <=> (R)-6-Hydroxynicotine + Reduced acceptor (R07946, EC 1.5.99.4). Catalysed by nicotine dehydrogenase subunit B: LWP59_09885.
6-Hydroxypseudooxynicotine => 2,6-Dihydroxypseudooxynicotine. 6-Hydroxypseudooxynicotine + Acceptor + H2O <=> 2,6-Dihydroxypseudooxynicotine + Reduced acceptor (R07514, EC 1.5.99.14). Catalysed by 6-hydroxypseudooxynicotine dehydrogenase subunit alpha: LWP59_13125, LWP59_23005.
Succinate semialdehyde => Succinate. Succinate semialdehyde + NAD+ + H2O <=> Succinate + NADH + H+ (R00713, EC 1.2.1.16). Catalysed by succinate-semialdehyde dehydrogenase / glutarate-semialdehyde dehydrogenase: LWP59_01380, LWP59_07525, LWP59_17005, LWP59_20495, LWP59_29415, LWP59_32920.
Succinate semialdehyde => Succinate. Succinate semialdehyde + NADP+ + H2O <=> Succinate + NADPH + H+ (R00714, EC 1.2.1.16, 1.2.1.79). Catalysed by succinate-semialdehyde dehydrogenase / glutarate-semialdehyde dehydrogenase: LWP59_01380, LWP59_07525, LWP59_17005, LWP59_20495, LWP59_29415, LWP59_32920.
(2R,3S)-2,3-Dimethylmalate <=> Propanoate + Pyruvate (R01355, EC 4.1.3.32). Catalysed by 2,3-dimethylmalate lyase: LWP59_10150, LWP59_17900.
Nicotinate D-ribonucleotide <=> Nicotinate. Nicotinate D-ribonucleotide + Diphosphate + ADP + Orthophosphate <=> Nicotinate + 5-Phospho-alpha-D-ribose 1-diphosphate + ATP + H2O + H+ (R01724, EC 6.3.4.21). Catalysed by nicotinate phosphoribosyltransferase: LWP59_06880, LWP59_15555.
Nicotinate D-ribonucleotide => Nicotinate D-ribonucleoside. Nicotinate D-ribonucleotide + H2O <=> Nicotinate D-ribonucleoside + Orthophosphate (R03346, EC 3.1.3.5). Catalysed by 5'-nucleotidase: LWP59_39715; 5'-nucleotidase: LWP59_35580; 5'/3'-nucleotidase: LWP59_19740.
Nicotinate D-ribonucleoside <=> Nicotinate. Nicotinate D-ribonucleoside + Orthophosphate <=> Nicotinate + alpha-D-Ribose 1-phosphate + H+ (R02295, EC 2.4.2.1). Catalysed by purine-nucleoside phosphorylase: LWP59_04045.
Deamino-NAD+ => Nicotinate D-ribonucleotide. Deamino-NAD+ + H2O <=> AMP + Nicotinate D-ribonucleotide (R03004, EC 3.6.1.22). Catalysed by NAD+ diphosphatase: nudC (LWP59_05015).
Nicotinamide => Nicotinate. Nicotinamide + H2O <=> Nicotinate + Ammonia (R01268, EC 3.5.1.19). Catalysed by nicotinamidase/pyrazinamidase: LWP59_06875.
NAD+ => Nicotinamide D-ribonucleotide. NAD+ + H2O <=> AMP + Nicotinamide D-ribonucleotide (R00103, EC 3.6.1.22). Catalysed by NAD+ diphosphatase: nudC.
Nicotinamide D-ribonucleotide <=> NAD+. ATP + Nicotinamide D-ribonucleotide <=> Diphosphate + NAD+ (R00137, EC 2.7.7.18). Catalysed by nicotinate-nucleotide adenylyltransferase: nadD.
NAD+ => NADP+. ATP + NAD+ <=> ADP + NADP+ (R00104, EC 2.7.1.23). Catalysed by NAD+ kinase: LWP59_06460, LWP59_12025, LWP59_32205.
NAD+ <=> NADP+. NADPH + NAD+ <=> NADP+ + NADH (R00112, EC 1.6.1.1). Catalysed by NAD(P) transhydrogenase: sthA (LWP59_14305).
NAD+ => Nicotinamide. NAD+ + Histone N6-acetyl-L-lysine + H2O <=> Nicotinamide + Histone-L-lysine + O-Acetyl-ADP-ribose + H+ (R10633, EC 2.3.1.286). Catalysed by NAD-dependent protein deacetylase/lipoamidase: LWP59_30890.
NAD+ => Nicotinamide. NAD+ + Protein N6-acetyl-L-lysine + H2O <=> Nicotinamide + Protein lysine + O-Acetyl-ADP-ribose + H+ (R10634, EC 2.3.1.286). Catalysed by NAD-dependent protein deacetylase/lipoamidase: LWP59_30890.
NAD+ <=> NADP+. NADPH + NAD+ + H+ <=> NADP+ + NADH + H+ (R13176, EC 7.1.1.1). Catalysed by proton-translocating NAD(P)+ transhydrogenase subunit alpha: LWP59_31125, LWP59_31130; proton-translocating NAD(P)+ transhydrogenase subunit beta: LWP59_31120.
Nicotinamide D-ribonucleotide <=> Nicotinamide. Nicotinamide D-ribonucleotide + Diphosphate <=> Nicotinamide + 5-Phospho-alpha-D-ribose 1-diphosphate (R01271, EC 2.4.2.12). Catalysed by nicotinamide phosphoribosyltransferase: LWP59_25740.
Nicotinamide D-ribonucleotide => Nicotinate D-ribonucleotide. Nicotinamide D-ribonucleotide + H2O <=> Nicotinate D-ribonucleotide + Ammonia (R02322, EC 3.5.1.42). Catalysed by nicotinamide-nucleotide amidase: LWP59_11130.
Nicotinamide D-ribonucleotide => Nicotinamide-beta-riboside. Nicotinamide D-ribonucleotide + H2O <=> Nicotinamide-beta-riboside + Orthophosphate (R02323, EC 3.1.3.5). Catalysed by 5'-nucleotidase: LWP59_39715; 5'-nucleotidase: LWP59_35580; 5'/3'-nucleotidase: LWP59_19740.
Nicotinamide-beta-riboside <=> Nicotinamide. Nicotinamide-beta-riboside + Orthophosphate <=> Nicotinamide + alpha-D-Ribose 1-phosphate (R02294, EC 2.4.2.1). Catalysed by purine-nucleoside phosphorylase: LWP59_04045.

[Modules complete in this genome]
NAD biosynthesis, aspartate => quinolinate => NAD (M00115)
